Protein homeostasis > protein quality control > ER Quality Control (ERQC) machinery > BiP chaperone system > nucleotide exchange factor (Grp170)
Phyllostachys edulis, MapMan bin assignment (PLAZA 5.0)

Identifier: 19.1.1.2.5
Parent bin: Protein homeostasis > protein quality control > ER Quality Control (ERQC) machinery > BiP chaperone system

Genes assigned to this bin (2):
- PH02Gene16781
- PH02Gene22829
